# TRIUR3_22240 targets

Organism: Triticum urartu
Source: PlantRegMap
Method: promoter scan with the factor's binding motif, no further support

Genes with the motif in their promoter (140):
EPlTURG00000000714, EPlTURG00000001092, EPlTURG00000001423, EPlTURG00000001746, EPlTURG00000001859, EPlTURG00000001932, TRIUR3_00003, TRIUR3_00120, TRIUR3_00140, TRIUR3_00144, TRIUR3_00146, TRIUR3_00148, TRIUR3_00274, TRIUR3_00453, TRIUR3_00853, TRIUR3_01225, TRIUR3_01248, TRIUR3_01383, TRIUR3_01698, TRIUR3_01963, TRIUR3_02078, TRIUR3_02205, TRIUR3_02711, TRIUR3_02941, TRIUR3_03391,
TRIUR3_03675, TRIUR3_03988, TRIUR3_04278, TRIUR3_04511, TRIUR3_05218, TRIUR3_05227, TRIUR3_05229, TRIUR3_05375, TRIUR3_06113, TRIUR3_06253, TRIUR3_06790, TRIUR3_06823, TRIUR3_07330, TRIUR3_07683, TRIUR3_08370, TRIUR3_08400, TRIUR3_08563, TRIUR3_08567, TRIUR3_08991, TRIUR3_09322, TRIUR3_09587, TRIUR3_09938, TRIUR3_10105, TRIUR3_10598, TRIUR3_10840,
TRIUR3_11073, TRIUR3_11157, TRIUR3_11267, TRIUR3_11927, TRIUR3_11967, TRIUR3_12577, TRIUR3_12628, TRIUR3_13495, TRIUR3_13987, TRIUR3_14391, TRIUR3_14468, TRIUR3_14488, TRIUR3_14575, TRIUR3_14783, TRIUR3_15005, TRIUR3_15126, TRIUR3_15514, TRIUR3_15973, TRIUR3_16014, TRIUR3_16422, TRIUR3_17160, TRIUR3_17810, TRIUR3_18493, TRIUR3_18741, TRIUR3_18755,
TRIUR3_19034, TRIUR3_19245, TRIUR3_19320, TRIUR3_19500, TRIUR3_19529, TRIUR3_20132, TRIUR3_20280, TRIUR3_20445, TRIUR3_20826, TRIUR3_21474, TRIUR3_21493, TRIUR3_21513, TRIUR3_21552, TRIUR3_22333, TRIUR3_22387, TRIUR3_22393, TRIUR3_22502, TRIUR3_22538, TRIUR3_22834, TRIUR3_23182, TRIUR3_23283, TRIUR3_23437, TRIUR3_23707, TRIUR3_24137, TRIUR3_24340,
TRIUR3_24445, TRIUR3_24456, TRIUR3_24681, TRIUR3_24811, TRIUR3_24916, TRIUR3_25104, TRIUR3_25343, TRIUR3_25448, TRIUR3_25466, TRIUR3_25732, TRIUR3_26076, TRIUR3_26077, TRIUR3_26778, TRIUR3_27218, TRIUR3_27421, TRIUR3_27607, TRIUR3_27661, TRIUR3_27940, TRIUR3_28117, TRIUR3_28253, TRIUR3_28259, TRIUR3_28951, TRIUR3_29151, TRIUR3_29853, TRIUR3_29921,
TRIUR3_29999, TRIUR3_30726, TRIUR3_30798, TRIUR3_31122, TRIUR3_32422, TRIUR3_32880, TRIUR3_33362, TRIUR3_33600, TRIUR3_33813, TRIUR3_34236, TRIUR3_34998, TRIUR3_35114, TRIUR3_35245, TRIUR3_35416, TRIUR3_35430
